Pathway: Acarbose and validamycin biosynthesis - Actinoalloteichus hoggarensis
KEGG pathway ahg00525
Organism: Actinoalloteichus hoggarensis (Prokaryotes > Bacteria > Actinomycetota > Actinoalloteichus)
Genes are placed on KEGG's reference pathway by orthology. The organism may not use every step.
Class: Metabolism > Biosynthesis of other secondary metabolites

## Reactions
* D-Glucose 1-phosphate => dTDP-glucose. dTTP + D-Glucose 1-phosphate <=> Diphosphate + dTDP-glucose (R02328, EC 2.7.7.24). Catalysed by glucose-1-phosphate thymidylyltransferase: rmlA2 (AHOG_15125), rmlA1 (AHOG_02675).
* dTDP-glucose => dTDP-4-oxo-6-deoxy-D-glucose. dTDP-glucose <=> dTDP-4-oxo-6-deoxy-D-glucose + H2O (R06513, EC 4.2.1.46). Catalysed by dTDP-glucose 4,6-dehydratase: strE1 (AHOG_09740), strE2 (AHOG_24585).
